Transport, extracellular in Bacteroides caecimuris I48
Subsystem of AGORA2 Bacteroides caecimuris I48, a genome-scale metabolic model of Bacteroides caecimuris I48, version 2.01. It holds 4 reactions.

- Benzamide [extracellular space] ⇌ Benzamide [periplasm]. Benzamide diffusion extracellular to periplasm, no gene assigned.
- cholesterol [extracellular space] ⇌ cholesterol [periplasm]. cholesterol diffusion extracellular to periplasm, no gene assigned.
- Orotate [extracellular space] ⇌ Orotate [periplasm]. Orotate diffusion extracellular to periplasm, no gene assigned.
- Pyridoxal 5-phosphate [extracellular space] ⇌ Pyridoxal 5-phosphate [periplasm]. Pyridoxal 5-phosphate diffusion extracellular to periplasm, no gene assigned.